Organism: Anaerotruncus colihominis VE303-02, genome GCF_023008305.1 (Clostridia); 8 of 12 orthologous groups of one pathway present.

- ModA, ABC-type molybdate transport system, periplasmic component (COG0725): K5I23_RS09790 (WP_024729687.1, 291 aa)
- ModB, ABC-type molybdate transport system, permease component (COG4149): K5I23_RS09795 (WP_006876510.1, 227 aa)
- MoaA, GTP 3',8-cyclase MoaA (COG2896; EC 4.1.99.22): K5I23_RS06815 (WP_024731355.1, 322 aa), K5I23_RS16855 (WP_024730555.1, 274 aa)
  GTP + AH2 + S-adenosyl-L-methionine = (8S)-3',8-cyclo-7,8-dihydroguanosine 5'-triphosphate + 5'-deoxyadenosine + L-methionine + A + H(+)
- MoaC, Molybdenum cofactor biosynthesis enzyme MoaC (COG0315; EC 4.6.1.17): K5I23_RS02945 (WP_006873489.1, 162 aa)
  (8S)-3',8-cyclo-7,8-dihydroguanosine 5'-triphosphate = cyclic pyranopterin phosphate + diphosphate
- MobA, Molybdopterin-guanine dinucleotide biosynthesis protein A (COG0746; EC 2.7.7.77): K5I23_RS12970 (WP_087214063.1, 194 aa)
  Mo-molybdopterin + GTP + H(+) = Mo-molybdopterin guanine dinucleotide + diphosphate
- MobB, Molybdopterin-guanine dinucleotide biosynthesis adapter protein (COG1763): K5I23_RS12985 (WP_006874963.1, 164 aa)
- MoeA, Molybdopterin Mo-transferase (COG0303; EC 2.10.1.1): K5I23_RS00755 (WP_024730662.1, 411 aa), K5I23_RS00865 (WP_006876059.1, 174 aa), K5I23_RS02940 (WP_006873490.1, 341 aa), K5I23_RS12980 (WP_195556669.1, 403 aa)
  adenylyl-molybdopterin + molybdate = Mo-molybdopterin + AMP + H(+)
- MoaB, Molybdopterin adenylyltransferase MoaB/MogA (COG0521; EC 2.7.7.75): K5I23_RS06820 (WP_006873146.1, 313 aa)
  molybdopterin + ATP + H(+) = adenylyl-molybdopterin + diphosphate
Not found in this genome: ModC (COG4148), MoaE (COG0314), MoaD (COG1977), ThiF (COG0476)

Pathway or system: Molybdopterin biosynthesis.
